A KEGG organism pathway
Organism: Rothia terrae (Prokaryotes > Bacteria > Actinomycetota > Rothia)
The steps and any description are KEGG's general ones. This genome's genes are matched to them by orthology.

## Genes
- secY (IDM49_03365): preprotein translocase subunit SecY [K03076]
- secE (IDM49_03025): preprotein translocase subunit SecE [K03073]
- secG (IDM49_06695): preprotein translocase subunit SecG [K03075]
- secD (IDM49_06000): protein translocase subunit SecD [K03072]
- secF (IDM49_06005): protein translocase subunit SecF [K03074]
- yidC (IDM49_00090): membrane protein insertase YidC [K03217]
- secA (IDM49_04290): preprotein translocase subunit SecA [K03070; EC 7.4.2.8]
- ffh (IDM49_05095): signal recognition particle protein [K03106; EC 3.6.5.4]
- ffs (IDM49_10145): signal recognition particle sRNA small type [K01983]
- ftsY (IDM49_05065): signal recognition particle-docking protein FtsY [K03110]
- IDM49_06390: twin-arginine translocase TatA/TatE family subunit [K03116]
- IDM49_04030: twin-arginine translocase TatA/TatE family subunit [K03117]
- tatC (IDM49_06385): twin-arginine translocase subunit TatC [K03118]
- lepB (IDM49_05135): signal peptidase I [K03100; EC 3.4.21.89]
- lepB (IDM49_05140): signal peptidase I [K03100; EC 3.4.21.89]
- lspA (IDM49_07490): signal peptidase II [K03101; EC 3.4.23.36]

The pathway described above: Protein export - Rothia terrae
KEGG pathway rter03060
Class: Genetic Information Processing > Folding, sorting and degradation
